Kluyveromyces_marxianus (Yeast-Species-GEMs, models): Purine metabolism
Organism: Kluyveromyces marxianus
77 reactions and 55 genes.

1. 3',5'-cyclic-nucleotide phosphodiesterase (r_0034), EC 3.1.4.53
   3',5'-cyclic dAMP + H2O => dAMP + H+  (cytoplasm)
   Genes: PDE2
   MetaNetX MNXR136084

2. 3',5'-cyclic-nucleotide phosphodiesterase (r_0035), EC 3.1.4.53
   3',5'-cyclic IMP + H2O => H+ + IMP  (cytoplasm)
   Genes: PDE2
   MetaNetX MNXR136083

3. 5'-nucleotidase (IMP) (r_0077), EC 3.1.3.99
   H2O + IMP => inosine + phosphate  (cytoplasm)
   Genes: ISN1
   KEGG R01126; MetaNetX MNXR102030

4. inosine phosphorylase (r_0951), EC 2.4.2.1
   inosine + phosphate <=> alpha-D-ribose 1-phosphate(2-) + hypoxanthine  (cytoplasm)
   Genes: PNP1
   MetaNetX MNXR103347

5. phosphopentomutase (r_0907), EC 5.4.2.2, 5.4.2.7
   alpha-D-ribose 1-phosphate(2-) <=> ribose-5-phosphate  (cytoplasm)
   Genes: PGM1 or PGM2 or PRM15
   MetaNetX MNXR103115

6. phosphoribosylpyrophosphate synthetase (r_0916), EC 2.7.6.1
   ATP + ribose-5-phosphate => AMP + H+ + PRPP  (cytoplasm)
   Genes: (PRS1 and PRS2) or (PRS1 and PRS3) or (PRS1 and PRS4) or (PRS2 and PRS5) or (PRS4 and PRS5)
   MetaNetX MNXR103215

7. adenine phosphoribosyltransferase (r_0139), EC 2.4.2.7
   adenine + PRPP => AMP + diphosphate  (cytoplasm)
   Genes: APT1
   KEGG R00190; MetaNetX MNXR95482

8. guanine phosphoribosyltransferase (r_0527), EC 2.4.2.8
   guanine + PRPP => diphosphate + GMP  (cytoplasm)
   Genes: HPT1
   KEGG R01229; MetaNetX MNXR100409

9. guanylate kinase (r_0528), EC 2.7.4.8
   ATP + GMP => ADP + GDP  (cytoplasm)
   Genes: GUK1
   KEGG R00332; MetaNetX MNXR100144

10. guanylate kinase (GMP:dATP) (r_0529), EC 2.7.4.8
   dATP + GMP <=> dADP + GDP  (cytoplasm)
   Genes: GUK1
   MetaNetX MNXR100145

11. nucleoside diphosphate kinase (r_0796), EC 2.7.4.6
   ATP + dADP => ADP + dATP  (cytoplasm)
   Genes: YNK1
   KEGG R01137; MetaNetX MNXR101940

12. hypoxanthine phosphoribosyltransferase (Hypoxanthine) (r_0562), EC 2.4.2.8
   hypoxanthine + PRPP => diphosphate + IMP  (cytoplasm)
   Genes: HPT1
   KEGG R01132; MetaNetX MNXR100752

13. adenylosuccinate synthase (r_0153), EC 6.3.4.4
   GTP + IMP + L-aspartate => adenylo-succinate + GDP + 2 H+ + phosphate  (cytoplasm)
   Genes: ADE12
   KEGG R01135; MetaNetX MNXR95495

14. adenylosuccinate lyase (r_0152), EC 4.3.2.2
   adenylo-succinate <=> AMP + fumarate  (cytoplasm)
   Genes: ADE13
   KEGG R01083; MetaNetX MNXR95493

15. IMP dehydrogenase (r_0565), EC 1.1.1.205
   H2O + IMP + NAD => H+ + NADH + xanthosine-5-phosphate  (cytoplasm)
   Genes: IMD2 or IMD3 or IMD4
   KEGG R01130; MetaNetX MNXR100830

16. GMP synthase (r_0514), EC 6.3.5.2
   ATP + H2O + L-glutamine + xanthosine-5-phosphate => AMP + diphosphate + GMP + 2 H+ + L-glutamate  (cytoplasm)
   Genes: GUA1
   KEGG R01231; MetaNetX MNXR100384

17. inosine monophosphate cyclohydrolase (r_0570), EC 2.1.2.3, 3.5.4.10
   phosphoribosyl-formamido-carboxamide <=> H2O + IMP  (cytoplasm)
   Genes: ADE16 or ADE17
   KEGG R01127; MetaNetX MNXR100783

18. phosphoribosylpyrophosphate amidotransferase (r_0915), EC 2.4.2.14
   H2O + L-glutamine + PRPP => 5-phosphoribosylamine + diphosphate + L-glutamate  (cytoplasm)
   Genes: ADE4
   KEGG R01072; MetaNetX MNXR100287

19. phosphoribosylglycinamidine synthetase (r_0914), EC 6.3.3.1, 6.3.4.13
   5-phosphoribosylamine + ATP + L-glycine => 5-phospho-ribosyl-glycineamide + ADP + H+ + phosphate  (cytoplasm)
   Genes: ADE5,7
   KEGG R04144; MetaNetX MNXR103139

20. glycinamide ribotide transformylase (r_0499), EC 2.1.2.2
   10-formyl-THF + 5-phospho-ribosyl-glycineamide => 5'-phosphoribosyl-N-formylglycineamide + H+ + THF  (cytoplasm)
   Genes: ADE8
   KEGG R04325; MetaNetX MNXR99623

21. 5'-phosphoribosylformyl glycinamidine synthetase (r_0079), EC 6.3.5.3
   5'-phosphoribosyl-N-formylglycineamide + ATP + H2O + L-glutamine => 5'-phosphoribosyl-N-formylglycineamidine + ADP + H+ + L-glutamate + phosphate  (cytoplasm)
   Genes: ADE6
   KEGG R04463; MetaNetX MNXR108904

22. phopshoribosylaminoimidazole synthetase (r_0855), EC 6.3.3.1, 6.3.4.13
   5'-phosphoribosyl-N-formylglycineamidine + ATP => 5'-phosphoribosyl-5-aminoimidazole + ADP + 2 H+ + phosphate  (cytoplasm)
   Genes: ADE5,7
   KEGG R04208; MetaNetX MNXR108734

23. phosphoribosylaminoimidazole-carboxylase (r_0911), EC 4.1.1.21
   5'-phosphoribosyl-5-aminoimidazole + ATP + CO2 + H2O => ADP + H+ + phosphate + phosphoribosyl-carboxy-aminoimidazole  (cytoplasm)
   Genes: ADE2
   KEGG R04209; MetaNetX MNXR108735

24. phosphoribosyl amino imidazolesuccinocarbozamide synthetase (r_0908), EC 6.3.2.6
   ATP + L-aspartate + phosphoribosyl-carboxy-aminoimidazole => 5'-phosphoribosyl-4-(N-succinocarboxamide)-5-aminoimidazole + ADP + H+ + phosphate  (cytoplasm)
   Genes: ADE1
   KEGG R04591; MetaNetX MNXR108987

25. adenylosuccinate lyase (AICAR) (r_0151), EC 4.3.2.2
   5'-phosphoribosyl-4-(N-succinocarboxamide)-5-aminoimidazole => AICAR + fumarate  (cytoplasm)
   Genes: ADE13
   KEGG R04559; MetaNetX MNXR108966

26. phosphoribosylaminoimidazolecarboxamide formyltransferase (r_0912), EC 2.1.2.3, 3.5.4.10
   10-formyl-THF + AICAR <=> phosphoribosyl-formamido-carboxamide + THF  (cytoplasm)
   Genes: ADE16 or ADE17
   KEGG R04560; MetaNetX MNXR95639

27. guanosine phosphorylase (r_0949), EC 2.4.2.1
   guanosine + phosphate <=> alpha-D-ribose 1-phosphate(2-) + guanine  (cytoplasm)
   Genes: PNP1
   MetaNetX MNXR103345

28. guanine deaminase (r_0526), EC 3.5.4.3
   guanine + H+ + H2O => 9H-xanthine + ammonium  (cytoplasm)
   Genes: GUD1
   MetaNetX MNXR100464

29. 3',5'-cyclic-nucleotide phosphodiesterase (r_0036), EC 3.1.4.53
   3',5'-cyclic GMP + H2O => GMP + H+  (cytoplasm)
   Genes: PDE2
   KEGG R01234; MetaNetX MNXR100078

30. 3',5'-cyclic-nucleotide phosphodiesterase (r_0037), EC 3.1.4.53
   3',5'-cyclic CMP + H2O => CMP + H+  (cytoplasm)
   Genes: PDE2
   MetaNetX MNXR136082

31. adenine deaminase (r_0138), EC 3.5.4.2
   adenine + H+ + H2O => ammonium + hypoxanthine  (cytoplasm)
   Genes: AAH1
   MetaNetX MNXR95443

32. adenosine deaminase (r_0140), EC 3.5.4.2
   adenosine + H+ + H2O => ammonium + inosine  (cytoplasm)
   Genes: AAH1
   MetaNetX MNXR95432

33. adenosine kinase (r_0142), EC 2.7.1.20
   adenosine + ATP => ADP + AMP + H+  (cytoplasm)
   Genes: ADO1
   KEGG R00185; MetaNetX MNXR95456

34. adenosine monophosphate deaminase (r_0143), EC 3.5.4.6
   AMP + H+ + H2O => ammonium + IMP  (cytoplasm)
   Genes: AMD1
   MetaNetX MNXR95824

35. adenylate cyclase (r_0147), EC 4.6.1.1
   ATP => 3',5'-cyclic AMP + diphosphate  (cytoplasm)
   Genes: CYR1
   KEGG R00089; MetaNetX MNXR95444

36. 3',5'-cyclic-nucleotide phosphodiesterase (r_0033), EC 3.1.4.17, 3.1.4.53
   3',5'-cyclic AMP + H2O => AMP + H+  (cytoplasm)
   Genes: PDE1 or PDE2
   KEGG R00191; MetaNetX MNXR95886

37. adenylate kinase (r_0148), EC 2.7.4.3
   AMP + ATP => 2 ADP  (cytoplasm)
   Genes: FAP7 or ADK1
   KEGG R00127; MetaNetX MNXR95450

38. allantoinase, reaction (r_0190), EC 3.5.2.5
   allantoin + H2O <=> allantoate + H+  (cytoplasm)
   Genes: DAL1
   KEGG R02424; MetaNetX MNXR95769

39. allantoate amidinohydrolase (r_0189), EC 3.5.3.4
   allantoate + H2O <=> urea + ureidoglycolic acid  (cytoplasm)
   Genes: DAL2
   MetaNetX MNXR95767

40. ureidoglycolate hydrolase (r_1076), EC 4.3.2.3
   2 H+ + H2O + ureidoglycolic acid => 2 ammonium + CO2 + glyoxylate  (cytoplasm)
   Genes: DAL3 or W0T861_KLUMD
   MetaNetX MNXR105091

41. ATP adenylyltransferase (r_0222), EC 2.7.7.5, 2.7.7.53
   ADP + ATP + H+ => P(1),P(4)-bis(5'-adenosyl) tetraphosphate + phosphate  (cytoplasm)
   Genes: APA2
   KEGG R00126; MetaNetX MNXR95435

42. ATP adenylyltransferase (r_0223), EC 2.7.7.5, 2.7.7.53
   ADP + GTP + H+ => P1-(5'-adenosyl),P4-(5'-guanosyl) tetraphosphate + phosphate  (cytoplasm)
   Genes: APA1
   MetaNetX MNXR136085

43. ATP adenylyltransferase (r_0224), EC 2.7.7.5, 2.7.7.53
   GDP + GTP + H+ => P(1),P(4)-bis(5'-guanosyl) tetraphosphate + phosphate  (cytoplasm)
   Genes: APA1
   MetaNetX MNXR96127

44. ATPase, cytosolic (r_0227), EC 3.6.1.5, 3.6.3.6
   ATP [cytoplasm] + H2O [cytoplasm] => ADP [cytoplasm] + H+ [extracellular] + phosphate [cytoplasm]
   Genes: YND1
   MetaNetX MNXR96131

45. deoxyadenosine deaminase (r_0328), EC 3.5.4.2
   2'-deoxyadenosine + H+ + H2O => 2'-deoxyinosine + ammonium  (cytoplasm)
   Genes: AAH1
   MetaNetX MNXR97076

46. deoxyguanylate kinase (dGMP:ATP) (r_0330), EC 2.7.4.8
   ATP + dGMP <=> ADP + dGDP  (cytoplasm)
   Genes: GUK1
   KEGG R02090; MetaNetX MNXR97320

47. nucleoside diphosphate kinase (r_0798), EC 2.7.4.6
   ATP + dGDP => ADP + dGTP  (cytoplasm)
   Genes: YNK1
   KEGG R01857; MetaNetX MNXR96118

48. nucleoside diphosphatase (r_0788), EC 3.6.1.5
   ADP + H2O => AMP + H+ + phosphate  (cytoplasm)
   Genes: YND1
   KEGG R00122; MetaNetX MNXR96129

49. nucleoside diphosphatase (r_0789), EC 3.6.1.5
   GDP + H2O => GMP + H+ + phosphate  (cytoplasm)
   Genes: YND1
   KEGG R00328; MetaNetX MNXR101928

50. nucleoside diphosphatase (r_0790), EC 3.6.1.5
   H2O + UDP => H+ + phosphate + UMP  (cytoplasm)
   Genes: YND1
   KEGG R00155; MetaNetX MNXR101931

51. nucleoside diphosphate kinase (r_0799), EC 2.7.4.6
   ATP + dTDP => ADP + dTTP  (cytoplasm)
   Genes: YNK1
   KEGG R02093; MetaNetX MNXR101937

52. nucleoside diphosphate kinase (r_0800), EC 2.7.4.6
   ATP + GDP => ADP + GTP  (cytoplasm)
   Genes: YNK1
   KEGG R00330; MetaNetX MNXR96119

53. nucleoside diphosphate kinase (r_0802), EC 2.7.4.6
   ATP + dIDP <=> ADP + dITP  (cytoplasm)
   Genes: YNK1
   KEGG R03530; MetaNetX MNXR101934

54. nucleoside diphosphate kinase (r_0803), EC 2.7.4.6
   ATP + dUDP <=> ADP + dUTP  (cytoplasm)
   Genes: YNK1
   KEGG R02331; MetaNetX MNXR101938

55. nucleoside triphosphatase (r_0804), EC 3.6.1.5
   GTP + H2O => GDP + H+ + phosphate  (cytoplasm)
   Genes: FUN12 or DNM1 or YND1
   MetaNetX MNXR102043

56. nucleoside-diphosphate kinase (ATP:UDP) (r_0811), EC 2.7.4.6
   ATP + UDP => ADP + UTP  (cytoplasm)
   Genes: YNK1
   KEGG R00156; MetaNetX MNXR101935

57. nucleoside triphosphatase (r_0805), EC 3.6.1.5
   H2O + UTP => H+ + phosphate + UDP  (cytoplasm)
   Genes: YND1
   KEGG R00159; MetaNetX MNXR101933

58. phosphoglucomutase (r_0888), EC 5.4.2.2
   D-glucose 6-phosphate <=> D-glucose 1-phosphate  (cytoplasm)
   Genes: PGM2 or PGM1
   KEGG R08639; MetaNetX MNXR102548

59. purine-nucleoside phosphorylase (r_0943), EC 2.4.2.1, 2.4.2.28, 3.2.2.3
   nicotinamide ribose + phosphate => alpha-D-ribose 1-phosphate(2-) + H+ + nicotinamide  (cytoplasm)
   Genes: URH1 and MEU1 and PNP1
   MetaNetX MNXR103048

60. guanosine phosphorylase (r_0950), EC 2.4.2.1
   guanosine + phosphate <=> alpha-D-ribose 1-phosphate(2-) + guanine  (mitochondrion)
   Genes: PNP1
   MetaNetX MNXR103345

61. pyruvate kinase (r_0962), EC 2.7.1.40
   ADP + H+ + phosphoenolpyruvate => ATP + pyruvate  (cytoplasm)
   Genes: CDC19 or PYK2
   KEGG R00200; MetaNetX MNXR103371

62. ribonucleotide reductase (r_0974), EC 1.17.4.1
   ADP + TRX1 => dADP + H2O + TRX1 disulphide  (cytoplasm)
   Genes: RNR1 or RNR3 or RNR2
   KEGG R02017; MetaNetX MNXR104060

63. ribonucleotide reductase (r_0975), EC 1.17.4.1
   ADP + TRX1 => dADP + H2O + TRX1 disulphide  (nucleus)
   Genes: RNR1 or RNR3 or RNR2
   KEGG R02017; MetaNetX MNXR104060

64. ribonucleotide reductase (r_0977), EC 1.17.4.1
   CDP + TRX1 => dCDP + H2O + TRX1 disulphide  (nucleus)
   Genes: RNR1 or RNR3 or RNR2
   KEGG R02024; MetaNetX MNXR104064

65. ribonucleotide reductase (r_0978), EC 1.17.4.1
   GDP + TRX1 => dGDP + H2O + TRX1 disulphide  (cytoplasm)
   Genes: RNR1 or RNR3 or RNR2
   KEGG R02019; MetaNetX MNXR104062

66. ribonucleotide reductase (r_0979), EC 1.17.4.1
   GDP + TRX1 => dGDP + H2O + TRX1 disulphide  (nucleus)
   Genes: RNR1 or RNR3 or RNR2
   KEGG R02019; MetaNetX MNXR104062

67. sulfate adenylyltransferase (r_1025), EC 2.7.7.4
   ATP + H+ + sulphate => 5'-adenylyl sulfate + diphosphate  (cytoplasm)
   Genes: MET3
   KEGG R00529; MetaNetX MNXR104240

68. adenylyl-sulfate kinase (r_0154), EC 2.7.1.25
   5'-adenylyl sulfate + ATP => 3'-phospho-5'-adenylyl sulfate + ADP + H+  (cytoplasm)
   Genes: MET14
   KEGG R00509; MetaNetX MNXR95159

69. sulfate adenylyltransferase (ADP) (r_1026), EC 2.7.7.5, 2.7.7.53
   ADP + H+ + sulphate => 5'-adenylyl sulfate + phosphate  (cytoplasm)
   Genes: APA1
   KEGG R00530; MetaNetX MNXR104444

70. nucleoside diphosphatase (r_0792), EC 3.6.1.5
   CDP + H2O => CMP + H+ + phosphate  (cytoplasm)
   Genes: YND1
   KEGG R00514; MetaNetX MNXR96559

71. nucleoside diphosphatase (r_0793), EC 3.6.1.5
   H2O + IDP => H+ + IMP + phosphate  (cytoplasm)
   Genes: YND1
   KEGG R00961; MetaNetX MNXR100807

72. nucleoside diphosphate kinase (r_0795), EC 2.7.4.6
   ATP + CDP => ADP + CTP  (cytoplasm)
   Genes: YNK1
   KEGG R00570; MetaNetX MNXR101936

73. nucleoside triphosphatase (r_0806), EC 3.6.1.5
   CTP + H2O => CDP + H+ + phosphate  (cytoplasm)
   Genes: YND1
   KEGG R00569; MetaNetX MNXR102045

74. ribonucleotide reductase (r_0976), EC 1.17.4.1
   CDP + TRX1 => dCDP + H2O + TRX1 disulphide  (cytoplasm)
   Genes: RNR1 or RNR3 or RNR2
   KEGG R02024; MetaNetX MNXR104064

75. nucleoside diphosphate kinase (r_0797), EC 2.7.4.6
   ATP + dCDP => ADP + dCTP  (cytoplasm)
   Genes: YNK1
   KEGG R02326; MetaNetX MNXR101939

76. nucleoside diphosphate kinase (r_0801), EC 2.7.4.6
   ATP + IDP => ADP + ITP  (cytoplasm)
   Genes: YNK1
   KEGG R00722; MetaNetX MNXR101941

77. nucleoside triphosphatase (r_0807), EC 3.6.1.5
   H2O + ITP => H+ + IDP + phosphate  (cytoplasm)
   Genes: YND1
   MetaNetX MNXR100892